Organism: Paracidovorax konjaci. Proteins placed by automatic annotation (unreviewed entries).

Sub-pathway: acetoacetate and fumarate from L-phenylalanine
Step 1 of 6: phenylalanine 4-monooxygenase (EC 1.14.16.1). Genes: SAMN04489710_106334 (A0A1I1VHG8)
  (6R)-L-erythro-5,6,7,8-tetrahydrobiopterin + L-phenylalanine + O2 = (4aS,6R)-4a-hydroxy-L-erythro-5,6,7,8-tetrahydrobiopterin + L-tyrosine [RHEA:20273]

Pathway: L-phenylalanine degradation (amino-acid degradation) in Paracidovorax konjaci.
